MapMan bin: Protein biosynthesis > ribosome biogenesis > large ribosomal subunit (LSU) > LSU processome > pre-60S ribosomal subunit nuclear assembly > assembly factor (RID3)
Species: Calamus simplicifolius
Database: MapMan bin assignment (PLAZA 5.0)
Identifier: 17.1.2.2.1.13
Parent bin: Protein biosynthesis > ribosome biogenesis > large ribosomal subunit (LSU) > LSU processome > pre-60S ribosomal subunit nuclear assembly

Genes assigned to this bin (4):
CALSI_Maker00003073, CALSI_Maker00006929, CALSI_Maker00029480, CALSI_Maker00033012
